A KEGG organism pathway
Organism: Cellulophaga lytica HI1 (Prokaryotes > Bacteria > Bacteroidota > Cellulophaga)
Derived from the reference map by orthology, which does not show that the pathway is active here.

## Reaction sequence 1
Step 1: L-Glutamate => L-Glutamyl-tRNA(Glu). tRNA(Glu) + L-Glutamate + ATP <=> L-Glutamyl-tRNA(Glu) + Diphosphate + AMP (R05578, EC 6.1.1.17). Catalysed by glutamyl-tRNA synthetase: IX49_06515.
Step 2: L-Glutamyl-tRNA(Glu) => (S)-4-Amino-5-oxopentanoate. L-Glutamyl-tRNA(Glu) + NADPH + H+ <=> (S)-4-Amino-5-oxopentanoate + tRNA(Glu) + NADP+ (R04109, EC 1.2.1.70). Catalysed by glutamyl-tRNA reductase: IX49_07545.
Step 3: (S)-4-Amino-5-oxopentanoate => 5-Aminolevulinate. 5-Aminolevulinate <=> (S)-4-Amino-5-oxopentanoate (R02272, EC 5.4.3.8). Catalysed by glutamate-1-semialdehyde 2,1-aminomutase: IX49_03205.
Step 4: 5-Aminolevulinate => Porphobilinogen. 2 5-Aminolevulinate <=> Porphobilinogen + 2 H2O (R00036, EC 4.2.1.24). Catalysed by porphobilinogen synthase: IX49_07610.
Step 5: Porphobilinogen => Hydroxymethylbilane. 4 Porphobilinogen + H2O <=> Hydroxymethylbilane + 4 Ammonia (R00084, EC 2.5.1.61). Catalysed by hydroxymethylbilane synthase: IX49_07550.
Step 6: Hydroxymethylbilane => Uroporphyrinogen III. Hydroxymethylbilane <=> Uroporphyrinogen III + H2O (R03165, EC 4.2.1.75). Catalysed by uroporphyrinogen-III synthase: IX49_04760.
Step 7: Uroporphyrinogen III => Coproporphyrinogen III. Uroporphyrinogen III <=> Coproporphyrinogen III + 4 CO2 (R03197, EC 4.1.1.37). Catalysed by uroporphyrinogen decarboxylase: hemE (IX49_07555).
Step 8: Coproporphyrinogen III => Protoporphyrinogen IX. Coproporphyrinogen III + Oxygen <=> Protoporphyrinogen IX + 2 CO2 + 2 H2O (R03220, EC 1.3.3.3). Catalysed by coproporphyrinogen III oxidase: IX49_07580. Alternatively: Coproporphyrinogen III + 2 S-Adenosyl-L-methionine <=> Protoporphyrinogen IX + 2 CO2 + 2 L-Methionine + 2 5'-Deoxyadenosine (R06895, EC 1.3.98.3). Catalysed by oxygen-independent coproporphyrinogen III oxidase: IX49_10990.
Step 9: Protoporphyrinogen IX => Protoporphyrin. Protoporphyrinogen IX + 3 Acceptor <=> Protoporphyrin + 3 Reduced acceptor (R12605, EC 1.3.99.-). Catalysed by protoporphyrinogen IX oxidase: IX49_07520.
Step 10: Protoporphyrin => Heme. Protoporphyrin + Fe2+ <=> Heme + 2 H+ (R00310, EC 4.98.1.1). Catalysed by protoporphyrin/coproporphyrin ferrochelatase: IX49_07525.

## Reaction sequence 2 (genes listed for only part of it)
Step 1: L-Glutamyl-tRNA(Glu) => (S)-4-Amino-5-oxopentanoate. Reaction R04109 (IX49_07545), as in step 2 of reaction sequence 1.
Step 2: (S)-4-Amino-5-oxopentanoate => 5-Aminolevulinate. Reaction R02272 (IX49_03205), as in step 3 of reaction sequence 1.
Step 3: 5-Aminolevulinate => Porphobilinogen. Reaction R00036 (IX49_07610), as in step 4 of reaction sequence 1.
Step 4: Porphobilinogen => Hydroxymethylbilane. Reaction R00084 (IX49_07550), as in step 5 of reaction sequence 1.
Step 5: Hydroxymethylbilane => Uroporphyrinogen III. Reaction R03165 (IX49_04760), as in step 6 of reaction sequence 1.
Step 6: Uroporphyrinogen III => Precorrin 2. 2 S-Adenosyl-L-methionine + Uroporphyrinogen III <=> 2 S-Adenosyl-L-homocysteine + Precorrin 2 (R03194, EC 2.1.1.107). Catalysed by uroporphyrin-III C-methyltransferase: IX49_03495, IX49_09785.
Step 7: Precorrin 2 => Sirohydrochlorin. Precorrin 2 + NAD+ <=> Sirohydrochlorin + NADH + H+ (R03947, EC 1.3.1.76). Catalysed by precorrin-2 dehydrogenase: IX49_09790.
Step 8: Sirohydrochlorin => Siroheme. Reaction R02864. No gene is listed for this step.

## Further reactions
* Cob(II)yrinate a,c diamide => Adenosyl cobyrinate a,c diamide. 2 ATP + 2 Cob(II)yrinate a,c diamide + [Reduced NADPH---hemoprotein reductase] <=> 2 Triphosphate + 2 Adenosyl cobyrinate a,c diamide + [Oxidized NADPH---hemoprotein reductase] (R12184, EC 2.5.1.17). Catalysed by cob(I)alamin adenosyltransferase: IX49_16905.
* Coproporphyrin III => Fe-coproporphyrin III. Fe-coproporphyrin III + 2 H+ <=> Coproporphyrin III + Fe2+ (R11329, EC 4.99.1.9). Catalysed by protoporphyrin/coproporphyrin ferrochelatase: IX49_07525.
* Cob(I)yrinate a,c diamide => Adenosyl cobyrinate a,c diamide. Cob(I)yrinate a,c diamide + ATP <=> Adenosyl cobyrinate a,c diamide + Triphosphate (R05220, EC 2.5.1.17). Catalysed by cob(I)alamin adenosyltransferase: IX49_16905.
* Uroporphyrinogen I => Coproporphyrinogen I. Uroporphyrinogen I <=> Coproporphyrinogen I + 4 CO2 (R04972, EC 4.1.1.37). Catalysed by uroporphyrinogen decarboxylase: hemE.
* Protoporphyrin => Magnesium protoporphyrin. ATP + Protoporphyrin + Magnesium cation + H2O <=> ADP + Orthophosphate + Magnesium protoporphyrin + 2 H+ (R03877, EC 6.6.1.1). Catalysed by magnesium chelatase subunit I: IX49_12715.
* Heme => Heme O. Heme + H2O + trans,trans-Farnesyl diphosphate <=> Heme O + Diphosphate (R07411, EC 2.5.1.141). Catalysed by heme o synthase: IX49_09305.
* Heme O => Heme A. Heme O + H2O + 2 Acceptor <=> Heme A + 2 Reduced acceptor (R07412, EC 1.17.99.9). Catalysed by heme a synthase: IX49_00115.
* Cob(I)alamin => Cobamide coenzyme. ATP + Cob(I)alamin <=> Triphosphate + Cobamide coenzyme (R01492, EC 2.5.1.17). Catalysed by cob(I)alamin adenosyltransferase: IX49_16905.
* Cobinamide => Adenosyl cobinamide. ATP + Cobinamide <=> Triphosphate + Adenosyl cobinamide (R07268, EC 2.5.1.17). Catalysed by cob(I)alamin adenosyltransferase: IX49_16905.

The pathway described above: Porphyrin metabolism - Cellulophaga lytica HI1
KEGG pathway clh00860
Class: Metabolism > Metabolism of cofactors and vitamins

Porphyrins are a group of chemical compounds with the backbone ring structure consisting of four linked pyrrole units. Metal complexes of porphyrins, as well as those of corrinoids with the one-carbon shorter ring structure, play important biological roles. They include iron-containing heme, magnesium-containing chlorophyll, nickel-containing coenzyme F430 and cobalt-containing cobamide (such as vitamin B12 coenzyme) as shown in this map.

## Modules complete in this genome
* Heme biosynthesis, plants and bacteria, glutamate => heme (M00121)
